Methane metabolism - Salinimicrobium tongyeongense
KEGG pathway sahn00680
Organism: Salinimicrobium tongyeongense (Prokaryotes > Bacteria > Bacteroidota > Salinimicrobium)
Genes are placed on KEGG's reference pathway by orthology. The organism may not use every step.
Only part of this genome's gene assignments is listed here.
Class: Metabolism > Energy metabolism

## Formaldehyde assimilation, serine pathway (module M00346, partly present)
1) Glycine => L-Serine. 5,10-Methylenetetrahydrofolate + Glycine + H2O <=> Tetrahydrofolate + L-Serine (R00945, EC 2.1.2.1). Catalysed by glycine hydroxymethyltransferase: JRG66_15245.
2) L-Serine => Hydroxypyruvate. L-Serine + Glyoxylate <=> Hydroxypyruvate + Glycine (R00588, EC 2.6.1.45). Catalysed by alanine-glyoxylate transaminase / serine-glyoxylate transaminase / serine-pyruvate transaminase: JRG66_01915.
3) Hydroxypyruvate => D-Glycerate. Reaction R01388.
4) D-Glycerate => 2-Phospho-D-glycerate. Reaction R08572.
5) 2-Phospho-D-glycerate <=> Phosphoenolpyruvate. 2-Phospho-D-glycerate <=> Phosphoenolpyruvate + H2O (R00658, EC 4.2.1.11). Catalysed by enolase 1/2/3: eno (JRG66_10180).
6) Phosphoenolpyruvate => Oxaloacetate. Orthophosphate + Oxaloacetate <=> H2O + Phosphoenolpyruvate + CO2 (R00345, EC 4.1.1.31). Catalysed by phosphoenolpyruvate carboxylase: JRG66_15150.
7) Oxaloacetate => (S)-Malate. (S)-Malate + NAD+ <=> Oxaloacetate + NADH + H+ (R00342, EC 1.1.1.37). Catalysed by malate dehydrogenase: mdh (JRG66_10285).
8) (S)-Malate => L-Malyl-CoA. Reaction R01256.
9) L-Malyl-CoA => Glyoxylate. Reaction R00473.
10) Glyoxylate => Glycine. Reaction R00588 (JRG66_01915), as in step 2 of module M00346.

## Serine biosynthesis, glycerate-3P => serine (module M00020, partly present)
1) 3-Phospho-D-glycerate => 3-Phosphonooxypyruvate. 3-Phospho-D-glycerate + NAD+ <=> 3-Phosphonooxypyruvate + NADH + H+ (R01513, EC 1.1.1.95). Catalysed by D-3-phosphoglycerate dehydrogenase / 2-oxoglutarate reductase: serA (JRG66_00220), JRG66_06410, JRG66_14485.
2) 3-Phosphonooxypyruvate => O-Phospho-L-serine. O-Phospho-L-serine + 2-Oxoglutarate <=> 3-Phosphonooxypyruvate + L-Glutamate (R04173, EC 2.6.1.52). Catalysed by phosphoserine aminotransferase: serC (JRG66_14490).
3) O-Phospho-L-serine => L-Serine. Reaction R00582.

## Formaldehyde assimilation, xylulose monophosphate pathway (module M00344, partly present)
1) Formaldehyde => Glycerone. Reaction R01440.
2) Glycerone => Glycerone phosphate. Reaction R01011.
3) Glycerone phosphate <=> D-Fructose 1,6-bisphosphate. D-Fructose 1,6-bisphosphate <=> Glycerone phosphate + D-Glyceraldehyde 3-phosphate (R01068, EC 4.1.2.13). Catalysed by fructose-bisphosphate aldolase, class II: JRG66_00455, fbaA (JRG66_03305); fructose-bisphosphate aldolase, class I: JRG66_01900.
4) D-Fructose 1,6-bisphosphate => D-Fructose 6-phosphate. D-Fructose 1,6-bisphosphate + H2O <=> D-Fructose 6-phosphate + Orthophosphate (R00762, EC 3.1.3.11). Catalysed by fructose-1,6-bisphosphatase I: fbp (JRG66_06375).

## Further reactions
* Coenzyme M 7-mercaptoheptanoylthreonine-phosphate heterodisulfide => Coenzyme B + Coenzyme M. Coenzyme M 7-mercaptoheptanoylthreonine-phosphate heterodisulfide + Dihydromethanophenazine <=> Coenzyme B + Coenzyme M + Methanophenazine (R04540, EC 1.8.98.1). Catalysed by heterodisulfide reductase subunit D: JRG66_14835.
* Acetate <=> Acetyl phosphate. ATP + Acetate <=> ADP + Acetyl phosphate (R00315, EC 2.7.2.1). Catalysed by acetate kinase: JRG66_14160.
* Acetyl phosphate <=> Acetyl-CoA. Acetyl-CoA + Orthophosphate <=> CoA + Acetyl phosphate (R00230, EC 2.3.1.8). Catalysed by phosphate acetyltransferase: pta (JRG66_14165).
* Acetate <=> Acetyl-CoA. ATP + Acetate + CoA <=> AMP + Diphosphate + Acetyl-CoA (R00235, EC 6.2.1.1). Catalysed by acetyl-CoA synthetase: acs (JRG66_13520).
* (2R)-3-Sulfolactate => 3-Sulfopyruvate. (2R)-3-Sulfolactate + NAD+ <=> 3-Sulfopyruvate + NADH + H+ (R07136, EC 1.1.1.37). Catalysed by malate dehydrogenase: mdh.
* D-Fructose 6-phosphate => D-Fructose 1,6-bisphosphate. ATP + D-Fructose 6-phosphate <=> ADP + D-Fructose 1,6-bisphosphate (R00756, EC 2.7.1.11). Catalysed by 6-phosphofructokinase 1: pfkA (JRG66_00375); 6-phosphofructokinase 2: JRG66_12145.
* L-Serine => 5,10-Methylenetetrahydromethanopterin. L-Serine + 5,6,7,8-Tetrahydromethanopterin <=> 5,10-Methylenetetrahydromethanopterin + Glycine + H2O (R09099, EC 2.1.2.1). Catalysed by glycine hydroxymethyltransferase: JRG66_15245.
* 2-Phospho-D-glycerate <=> 3-Phospho-D-glycerate (R01518, EC 5.4.2.12). Catalysed by 2,3-bisphosphoglycerate-independent phosphoglycerate mutase: JRG66_03150.
